A KEGG organism pathway
Organism: Oryza glaberrima (African rice) (Eukaryotes > Plants > Monocots > Grass family)
Projected from a reference pathway through KEGG orthologs, so not all of it need apply to this organism.

Reactions
GDP-L-fucose + [Protein]-L-serine <=> GDP + G13052 (R09295, EC 2.4.1.221). Catalysed by peptide-O-fucosyltransferase: 127779677.
UDP-N-acetyl-D-glucosamine + [Protein]-L-serine <=> UDP + G12573 (R09304, EC 2.4.1.255). Catalysed by protein O-GlcNAc transferase: 127762159, 127775767, 127781756.

Other genes on the map
127760549: peptidyl serine alpha-galactosyltransferase [K20781; EC 2.4.1.-]
127763728: hydroxyproline O-arabinosyltransferase NOD3-like [K20782; EC 2.4.2.58]
127774716: hydroxyproline O-arabinosyltransferase NOD3-like [K20782; EC 2.4.2.58]
127775656: hydroxyproline O-arabinosyltransferase 1-like [K20782; EC 2.4.2.58]
127780718: arabinosyltransferase RRA2-like [K20783; EC 2.4.2.-]
127768237: arabinosyltransferase XEG113 [K20784; EC 2.4.2.-]

The pathway described above: Other types of O-glycan biosynthesis - Oryza glaberrima (African rice)
KEGG pathway ogl00514
Class: Metabolism > Glycan biosynthesis and metabolism

O-linked glycosylation is the attachment of monosaccharides to the hydroxyl groups of amino acids, mostly serine and threonine, and is found in eukaryotes, archaea and bacteria. O-glycans exhibit diverse types of modifications where the innermost monosaccharide is N-acetylgalactosamine (map00512), mannose in mammals (map00515), and others (this map) including N-acetylglucosamine, fucose, glucose, galactose, mannose in yeast and arabinose in plants.
